Biotin biosynthesis in Niastella koreensis GR20-10

Genome GCF_000246855.1 (Bacteroidota); 7 of 8 orthologous groups present.

- UbiE, Ubiquinone/menaquinone biosynthesis C-methylase UbiE/MenG (COG2226): NIAKO_RS01710 (WP_014216657.1, 251 aa), NIAKO_RS03060 (WP_014216927.1, 168 aa), NIAKO_RS04290 (WP_014217171.1, 250 aa), NIAKO_RS04385 (WP_014217190.1, 240 aa), NIAKO_RS05710 (WP_014217449.1, 271 aa), NIAKO_RS05880 (WP_014217484.1, 280 aa), NIAKO_RS15755 (WP_014219445.1, 202 aa), NIAKO_RS18665 (WP_014220002.1, 235 aa), NIAKO_RS20035 (WP_014220270.1, 278 aa), NIAKO_RS21275 (WP_014220511.1, 269 aa), NIAKO_RS27270 (WP_014221687.1, 250 aa), NIAKO_RS27380 (WP_014221708.1, 251 aa), NIAKO_RS36780 (WP_014219262.1, 239 aa), NIAKO_RS37095 (WP_014220896.1, 254 aa)
- CypX, Cytochrome P450 (COG2124; EC 1.14.14.46): NIAKO_RS25395 (WP_041347299.1, 450 aa)
  a C2-C8-saturated long-chain fatty acyl-[ACP] + 2 reduced [flavodoxin] + 3 O2 = 6-carboxyhexanoyl-[ACP] + a fatty aldehyde + 2 oxidized [flavodoxin] + 3 H2O + 3 H(+)
- BioF, 7-keto-8-aminopelargonate synthetase (COG0156; EC 2.3.1.47): NIAKO_RS06360 (WP_014217580.1, 403 aa), NIAKO_RS07550 (WP_041348182.1, 367 aa), NIAKO_RS22250 (WP_014220705.1, 418 aa), NIAKO_RS32810 (WP_014222803.1, 400 aa)
  6-carboxyhexanoyl-[ACP] + L-alanine + H(+) = (8S)-8-amino-7-oxononanoate + holo-[ACP] + CO2
- BioA, Adenosylmethionine-8-amino-7-oxononanoate aminotransferase (COG0161; EC 2.6.1.62): NIAKO_RS02240 (WP_014216768.1, 450 aa), NIAKO_RS04685 (WP_014217251.1, 422 aa)
  (8S)-8-amino-7-oxononanoate + S-adenosyl-L-methionine = S-adenosyl-4-methylsulfanyl-2-oxobutanoate + (7R,8S)-7,8-diammoniononanoate
- BioD, Dethiobiotin synthetase (COG0132; EC 6.3.3.3): NIAKO_RS04470 (WP_014217209.1, 209 aa)
  (7R,8S)-7,8-diammoniononanoate + CO2 + ATP = (4R,5S)-dethiobiotin + ADP + phosphate + 3 H(+)
- BioB, Biotin synthase (COG0502; EC 2.8.1.6): NIAKO_RS18105 (WP_014219895.1, 324 aa)
  (4R,5S)-dethiobiotin + (sulfur carrier)-SH + 2 reduced [2Fe-2S]-[ferredoxin] + 2 S-adenosyl-L-methionine = (sulfur carrier)-H + biotin + 2 5'-deoxyadenosine + 2 L-methionine + 2 oxidized [2Fe-2S]-[ferredoxin]
- BirA2, Biotin-protein ligase (COG0340; EC 6.3.4.15): NIAKO_RS28405 (WP_071884257.1, 252 aa)
  biotin + L-lysyl-[protein] + ATP = N(6)-biotinyl-L-lysyl-[protein] + AMP + diphosphate + H(+)
Not found in this genome: BioW (COG1424)
